# Long-term potentiation - Mus musculus (house mouse)
KEGG pathway mmu04720
Organism: Mus musculus (house mouse) (Eukaryotes > Animals > Mammals > Rodents)
Class: Organismal Systems > Nervous system

Hippocampal long-term potentiation (LTP), a long-lasting increase in synaptic efficacy, is the molecular basis for learning and memory. Tetanic stimulation of afferents in the CA1 region of the hippocampus induces glutamate release and activation of glutamate receptors in dendritic spines. A large increase in [Ca2+]i resulting from influx through NMDA receptors leads to constitutive activation of CaM kinase II (CaM KII) . Constitutively active CaM kinase II phosphorylates AMPA receptors, resulting in potentiation of the ionic conductance of AMPA receptors. Early-phase LTP (E-LTP) expression is due, in part, to this phosphorylation of the AMPA receptor. It is hypothesized that postsynaptic Ca2+ increases generated through NMDA receptors activate several signal transduction pathways including the Erk/MAP kinase and cAMP regulatory pathways. The convergence of these pathways at the level of the CREB/CRE transcriptional pathway may increase expression of a family of genes required for late-phase LTP (L-LTP).

## Interactions and regulation
- L-Glutamate activates Gria1/Gria2, Grin1 group (Grin1, Grin2a, Grin2b, Grin2c, Grin2d) and Grm5/Grm1.
- Gria1/Gria2 acts indirectly on Grin1 group.
- Grin1 group is linked to Calm1 group (Calm1, Calm2, Calm3, Calm5, Calml3, Calml4, Calm4) via Calcium cation.
- Calm1 group is linked to Cacna1c and Itpr1/Itpr2/Itpr3 via Calcium cation.
- Calm1 group activates Ppp3ca group (Ppp3ca, Ppp3cb, Ppp3cc, Ppp3r1, Ppp3r2), Adcy8/Adcy1, Camk2d group (Camk2d, Camk2a, Camk2b, Camk2g), Hras/Kras/Nras and Camk4.
- Adcy8/Adcy1 is linked to Prkaca/Prkacb and Rapgef3 via 3',5'-Cyclic AMP.
- Rapgef3 activates Rap1a/Rap1b.
- Rap1a/Rap1b activates Braf/Raf1/Araf.
- Braf/Raf1/Araf activates Map2k1/Map2k2.
- Map2k1/Map2k2 activates Mapk1/Mapk3.
- Mapk1/Mapk3 activates Rps6ka3 group (Rps6ka3, Rps6ka1, Rps6ka2, Rps6ka6).
- Rps6ka3 group activates Atf4 by phosphorylation.
- Prkaca/Prkacb activates Rap1a/Rap1b and Mapk1/Mapk3.
- Prkaca/Prkacb activates Gria1/Gria2 and Ppp1r1a by phosphorylation.
- Ppp1r1a inhibits Ppp1ca group (Ppp1ca, Ppp1cb, Ppp1cc, Ppp1ccb).
- Ppp1ca group inhibits Camk2d group.
- Camk2d group activates Grm5/Grm1.
- Camk2d group activates Gria1/Gria2 by phosphorylation.
- Camk2d group acts indirectly on Mapk1/Mapk3.
- Grm5/Grm1 activates Gnaq.
- Gnaq activates Plcb1 group (Plcb1, Plcb2, Plcb3, Plcb4).
- Plcb1 group is linked to Prkca/Prkcb/Prkcg via Diacylglycerol.
- Plcb1 group is linked to Itpr1/Itpr2/Itpr3 via D-myo-Inositol 1,4,5-trisphosphate.
- Prkca/Prkcb/Prkcg acts indirectly on Grin1 group.
- Ppp3ca group inhibits Ppp1r1a.
- Hras/Kras/Nras activates Braf/Raf1/Araf.
- Camk4 activates Crebbp/Ep300 by phosphorylation.
- Crebbp/Ep300 binds Atf4.

## Genes
- Camk2d (108058): calcium/calmodulin-dependent protein kinase type II subunit delta isoform 2 [K04515; EC 2.7.11.17]
- Grm5 (108071): metabotropic glutamate receptor 5 isoform b precursor [K04604]
- Braf (109880): serine/threonine-protein kinase B-raf [K04365; EC 2.7.11.1]
- Rap1a (109905): ras-related protein Rap-1A [K04353]
- Raf1 (110157): RAF proto-oncogene serine/threonine-protein kinase isoform 1 [K04366; EC 2.7.11.1]
- Rps6ka3 (110651): ribosomal protein S6 kinase alpha-3 isoform 1 [K04373; EC 2.7.11.1]
- Adcy8 (11514): adenylate cyclase type 8 isoform 1 [K08048; EC 4.6.1.1]
- Araf (11836): serine/threonine-protein kinase A-Raf isoform 1 [K08845; EC 2.7.11.1]
- Atf4 (11911): cyclic AMP-dependent transcription factor ATF-4 [K04374]
- Cacna1c (12288): voltage-dependent L-type calcium channel subunit alpha-1C isoform 2 [K04850]
- Calm1 (12313): calmodulin-1 isoform 2 [K02183]
- Calm2 (12314): calmodulin-2 isoform 1 [K02183]
- Calm3 (12315): calmodulin-3 [K02183]
- Camk2a (12322): calcium/calmodulin-dependent protein kinase type II subunit alpha isoform 2 [K04515; EC 2.7.11.17]
- Camk2b (12323): calcium/calmodulin-dependent protein kinase type II subunit beta isoform 2 [K04515; EC 2.7.11.17]
- Camk2g (12325): calcium/calmodulin-dependent protein kinase type II subunit gamma isoform 1 [K04515; EC 2.7.11.17]
- Camk4 (12326): calcium/calmodulin-dependent protein kinase type IV [K05869; EC 2.7.11.17]
- Crebbp (12914): histone lysine acetyltransferase CREBBP [K04498; EC 2.3.1.48]
- Gnaq (14682): guanine nucleotide-binding protein G(q) subunit alpha [K04634]
- Gria1 (14799): glutamate receptor 1 isoform 1 precursor [K05197]
- Gria2 (14800): glutamate receptor 2 isoform 1 precursor [K05198]
- Grin1 (14810): glutamate receptor ionotropic, NMDA 1 isoform 1 precursor [K05208]
- Grin2a (14811): glutamate receptor ionotropic, NMDA 2A precursor [K05209]
- Grin2b (14812): glutamate receptor ionotropic, NMDA 2B precursor [K05210]
- Grin2c (14813): glutamate receptor ionotropic, NMDA 2C precursor [K05211]
- Grin2d (14814): glutamate receptor ionotropic, NMDA 2D precursor [K05212]
- Grm1 (14816): metabotropic glutamate receptor 1 isoform alpha precursor [K04603]
- Hras (15461): GTPase HRas isoform 1 [K02833]
- Itpr1 (16438): inositol 1,4,5-trisphosphate receptor type 1 [K04958]
- Itpr2 (16439): inositol 1,4,5-trisphosphate receptor type 2 isoform 1 [K04959]
- Itpr3 (16440): inositol 1,4,5-trisphosphate receptor type 3 [K04960]
- Kras (16653): GTPase KRas isoform 2 [K07827]
- Nras (18176): GTPase NRas [K07828]
- Prkaca (18747): cAMP-dependent protein kinase catalytic subunit alpha isoform 1 [K04345; EC 2.7.11.11]
- Prkacb (18749): cAMP-dependent protein kinase catalytic subunit beta isoform 1 [K04345; EC 2.7.11.11]
- Prkca (18750): protein kinase C alpha type [K02677; EC 2.7.11.13]
- Prkcb (18751): protein kinase C beta type isoform 2 [K02677, K19662; EC 2.7.11.13, 2.7.11.13]
- Prkcg (18752): protein kinase C gamma type isoform 1 [K19663; EC 2.7.11.13]
- Plcb1 (18795): 1-phosphatidylinositol 4,5-bisphosphate phosphodiesterase beta-1 isoform 1 [K05858; EC 3.1.4.11]
- Plcb2 (18796): 1-phosphatidylinositol 4,5-bisphosphate phosphodiesterase beta-2 isoform a [K05858; EC 3.1.4.11]
- Plcb3 (18797): 1-phosphatidylinositol 4,5-bisphosphate phosphodiesterase beta-3 isoform a [K05858; EC 3.1.4.11]
- Plcb4 (18798): 1-phosphatidylinositol 4,5-bisphosphate phosphodiesterase beta-4 isoform a [K05858; EC 3.1.4.11]
- Ppp1ca (19045): serine/threonine-protein phosphatase PP1-alpha catalytic subunit [K06269; EC 3.1.3.16]
- Ppp1cb (19046): serine/threonine-protein phosphatase PP1-beta catalytic subunit [K06269; EC 3.1.3.16]
- Ppp1cc (19047): serine/threonine-protein phosphatase PP1-gamma catalytic subunit isoform 1 [K06269; EC 3.1.3.16]
- Ppp3ca (19055): protein phosphatase 3 catalytic subunit alpha isoform 1 [K04348; EC 3.1.3.16]
- Ppp3cb (19056): serine/threonine-protein phosphatase 2B catalytic subunit beta isoform isoform 1 [K04348; EC 3.1.3.16]
- Ppp3cc (19057): serine/threonine-protein phosphatase 2B catalytic subunit gamma isoform isoform 2 [K04348; EC 3.1.3.16]
- Ppp3r1 (19058): calcineurin subunit B type 1 [K06268]
- Ppp3r2 (19059): calcineurin subunit B type 2 [K06268]
- Rps6ka1 (20111): ribosomal protein S6 kinase alpha-1 isoform b [K04373; EC 2.7.11.1]
- Rps6ka2 (20112): ribosomal protein S6 kinase alpha-2 [K04373; EC 2.7.11.1]
- Rap1b (215449): ras-related protein Rap-1b [K07836]
- Rapgef3 (223864): rap guanine nucleotide exchange factor 3 isoform 2 [K08014]
- Map2k1 (26395): dual specificity mitogen-activated protein kinase kinase 1 isoform 1 [K04368; EC 2.7.12.2]
- Map2k2 (26396): dual specificity mitogen-activated protein kinase kinase 2 isoform 1 [K04369; EC 2.7.12.2]
- Mapk1 (26413): mitogen-activated protein kinase 1 [K04371; EC 2.7.11.24]
- Mapk3 (26417): mitogen-activated protein kinase 3 [K04371; EC 2.7.11.24]
- Ep300 (328572): histone acetyltransferase p300 [K04498; EC 2.3.1.48]
- Adcy1 (432530): adenylate cyclase type 1 [K08041; EC 4.6.1.1]
- Ppp1ccb (434233): protein phosphatase 1 catalytic subunit gamma B [K06269; EC 3.1.3.16]
- Calm5 (494124): calmodulin 5 [K02183]
- Ppp1r1a (58200): protein phosphatase 1 regulatory subunit 1A [K08050]
- Rps6ka6 (67071): ribosomal protein S6 kinase alpha-6 isoform 2 [K04373; EC 2.7.11.1]
- Calml3 (70405): calmodulin-like protein 3 [K02183]
- Calml4 (75600): calmodulin-like protein 4 isoform a [K02183]
- Calm4 (80796): calmodulin-4 [K02183]

## Compounds on the reference map, across all species
L-Glutamate; Calcium cation; Diacylglycerol; Magnesium cation; 3',5'-Cyclic AMP; D-myo-Inositol 1,4,5-trisphosphate; Sodium cation

## Related pathways
- MAPK signaling pathway; Calcium signaling pathway; Glutamatergic synapse

## References
- Blitzer RD et al. Postsynaptic signaling networks: cellular cogwheels underlying long-term plasticity. Biol Psychiatry 57:113-9 (2005) doi:10.1016/j.biopsych.2004.02.031
- Soderling TR and Derkach VA. Postsynaptic protein phosphorylation and LTP. Trends Neurosci 23:75-80 (2000) doi:10.1016/S0166-2236(99)01490-3
- Poser S and Storm DR. Role of Ca2+-stimulated adenylyl cyclases in LTP and memory formation. Int J Dev Neurosci 19:387-94 (2001) doi:10.1016/S0736-5748(00)00094-0
- Xia Z and Storm DR. The role of calmodulin as a signal integrator for synaptic plasticity. Nat Rev Neurosci 6:267-76 (2005) doi:10.1038/nrn1647
- Purves D and Augustine GJ (ed). Neuroscience Sunderland, Mass.:Sinauer Associates (2004)
- Lynch MA. Long-term potentiation and memory. Physiol Rev 84:87-136 (2004) doi:10.1152/physrev.00014.2003
- Kelly PT et al. Postsynaptic IP3 receptor-mediated Ca2+ release modulates synaptic transmission in hippocampal neurons. Brain Res Mol Brain Res 135:232-48 (2005) doi:10.1016/j.molbrainres.2004.12.018
- Berridge MJ. Neuronal calcium signaling. Neuron 21:13-26 (1998) PMID:9697848
